Pyruvate oxidation in Candidatus Nitrosocaldus islandicus

Genome GCF_002906215.1 (Nitrososphaerota); 3 of 10 orthologous groups present.

- PorA, Pyruvate:ferredoxin oxidoreductase or related 2-oxoacid:ferredoxin oxidoreductase, alpha subunit (COG0674; EC 1.2.7.1): CRG89_RS07995 (WP_103287728.1, 654 aa)
- PorB, Pyruvate:ferredoxin oxidoreductase or related 2-oxoacid:ferredoxin oxidoreductase, beta subunit (COG1013; EC 1.2.7.1): CRG89_RS07990 (WP_103287727.1, 329 aa)
- PorG, Pyruvate:ferredoxin oxidoreductase or related 2-oxoacid:ferredoxin oxidoreductase, gamma subunit (COG1014; EC 1.2.7.1): CRG89_RS05900 (WP_103287370.1, 609 aa), CRG89_RS07995 (WP_103287728.1, 654 aa)
Not found in this genome: AcoB (COG0022), AceF (COG0508), AcoA (COG1071), PorD (COG1144), PflD (COG1882), AceE (COG2609), PDC1 (COG3961)
